Protein modification > glycosylation > N-linked glycosylation > oligosaccharyl transferase (OST) complex > component DGL1
Daucus carota, MapMan bin assignment (PLAZA 5.0)

Identifier: 18.1.1.5.5
Parent bin: Protein modification > glycosylation > N-linked glycosylation > oligosaccharyl transferase (OST) complex

Genes assigned to this bin (1):
- DCAR_017221
